Clusters of the STRING functional association network
Organism: Nakaseomyces glabratus CBS 138

Mixed, incl. Major facilitator superfamily, and MatE: Q6FIU1_CANGA, Q6FJ29_CANGA, Q6FJ82_CANGA, Q6FJ89_CANGA, Q6FJP9_CANGA, Q6FK31_CANGA, Q6FK53_CANGA, Q6FKW8_CANGA, TPN1, Q6FLR8_CANGA, FCY21, Q6FMM5_CANGA, Q6FMW8_CANGA, Q6FMX0_CANGA, DUR31, Q6FPW1_CANGA, Q6FPX0_CANGA, Q6FQC2_CANGA, Q6FS53_CANGA, Q6FTA4_CANGA, Q6FVJ0_CANGA, MCH1
Mixed, incl. Major facilitator superfamily, and MatE: Q6FJ29_CANGA, Q6FJ82_CANGA, Q6FJ89_CANGA, Q6FK53_CANGA, Q6FKW8_CANGA, TPN1, Q6FLR8_CANGA, FCY21, Q6FMM5_CANGA, DUR31, Q6FPW1_CANGA, Q6FQC2_CANGA, Q6FS53_CANGA, Q6FTA4_CANGA, Q6FVJ0_CANGA, MCH1
MatE, and Fibronectin type III: Q6FK53_CANGA, Q6FKW8_CANGA, Q6FLR8_CANGA, Q6FPW1_CANGA, Q6FVJ0_CANGA
Purine-cytosine permease Fcy2/21/22, and Organic hydroxy compound transmembrane transporter activity: TPN1, FCY21, DUR31, Q6FQC2_CANGA, Q6FS53_CANGA
Biotin transport, and Synthesis of very long-chain fatty acyl-CoAs: Q6FJP9_CANGA, Q6FK31_CANGA, Q6FMW8_CANGA, Q6FMX0_CANGA, Q6FPX0_CANGA
Mixed, incl. Peptidase family A1 domain, and Subtilase family: Q6FJD6_CANGA, PEP4, Q6FK98_CANGA, Q6FKK7_CANGA, SEY1, Q6FLK8_CANGA, Q6FM58_CANGA, YOP1, Q6FN37_CANGA, Q6FNK4_CANGA, KEX2, Q6FPX4_CANGA, Q6FRH5_CANGA, Q6FSN7_CANGA, Q6FT18_CANGA, Q6FTB6_CANGA, KEX1, Q6FUB9_CANGA, Q6FUQ1_CANGA, Q6FVC5_CANGA, Q6FVE0_CANGA, YPS10, YPS9, YPS8, YPS6, YPS3, Q6FW63_CANGA, Q6FWL4_CANGA, Q6FWY8_CANGA, RER1, Q6FXE4_CANGA, Q6FXI6_CANGA, SBE2, YPS7
Mixed, incl. Subtilase family, and Peptidase family A1 domain: Q6FK98_CANGA, Q6FKK7_CANGA, Q6FLK8_CANGA, Q6FM58_CANGA, Q6FN37_CANGA, Q6FNK4_CANGA, KEX2, Q6FRH5_CANGA, Q6FSN7_CANGA, Q6FT18_CANGA, KEX1, Q6FVE0_CANGA, YPS10, YPS8, YPS6, YPS3, Q6FW63_CANGA, Q6FXI6_CANGA, YPS7
Mixed, incl. Subtilase family, and Domain of unknown function DUF1771: Q6FK98_CANGA, Q6FKK7_CANGA, Q6FLK8_CANGA, Q6FM58_CANGA, Q6FNK4_CANGA, KEX2, Q6FSN7_CANGA, KEX1, Q6FVE0_CANGA, YPS6, YPS3, Q6FXI6_CANGA, YPS7
Proteinase K-like catalytic domain, and Domain of unknown function DUF1771: Q6FK98_CANGA, Q6FM58_CANGA, Q6FNK4_CANGA, Q6FVE0_CANGA, Q6FXI6_CANGA
Mixed, incl. Carboxypeptidase, and Prolyl oligopeptidase family: Q6FLK8_CANGA, KEX2, KEX1, YPS6, YPS7
Collagen degradation, and Regulation of ribosomal protein gene transcription by RNA polymerase II: Q6FJ15_CANGA, Q6FTK6_CANGA, Q6FVL8_CANGA, Q6FVM4_CANGA, Q6FWF1_CANGA, Q6FX29_CANGA
Mixed, incl. Endoplasmic reticulum tubular network organization, and TMEM33/Pom33 family: Q6FJD6_CANGA, PEP4, SEY1, YOP1, Q6FPX4_CANGA, Q6FTB6_CANGA, Q6FUQ1_CANGA, Q6FVC5_CANGA, Q6FWL4_CANGA, Q6FWY8_CANGA, Q6FXE4_CANGA
Endoplasmic reticulum tubular network organization, and Endoplasmic reticulum membrane fusion: Q6FJD6_CANGA, PEP4, SEY1, YOP1, Q6FXE4_CANGA
Mixed, incl. Phospholipid translocation, and Re-entry into mitotic cell cycle after pheromone arrest: B4UN58_CANGA, Q6FIT5_CANGA, Q6FIW2_CANGA, Q6FJT7_CANGA, Q6FKB7_CANGA, Q6FKG3_CANGA, Q6FLA3_CANGA, Q6FLD9_CANGA, Q6FLE8_CANGA, Q6FLT9_CANGA, Q6FLW8_CANGA, Q6FME0_CANGA, Q6FML3_CANGA, CDC123, Q6FRV1_CANGA, Q6FS05_CANGA, Q6FSA1_CANGA, Q6FSR4_CANGA, Q6FSR8_CANGA, Q6FST0_CANGA, Q6FT10_CANGA, Q6FU85_CANGA, Q6FUM1_CANGA, Q6FV18_CANGA, Q6FVN8_CANGA, Q6FVT6_CANGA, LEM3, Q6FWK6_CANGA, Q6FWR5_CANGA, Q6FWR6_CANGA, Q6FXA2_CANGA, Q6FXK0_CANGA
Mixed, incl. ATPase-coupled intramembrane lipid transporter activity, and Ion gated channel activity: Q6FIT5_CANGA, Q6FIW2_CANGA, Q6FJT7_CANGA, Q6FKG3_CANGA, Q6FLT9_CANGA, Q6FME0_CANGA, Q6FML3_CANGA, Q6FRV1_CANGA, Q6FS05_CANGA, Q6FSA1_CANGA, Q6FSR8_CANGA, Q6FST0_CANGA, Q6FT10_CANGA, Q6FV18_CANGA, Q6FVN8_CANGA, Q6FVT6_CANGA, LEM3, Q6FWK6_CANGA, Q6FWR5_CANGA, Q6FWR6_CANGA, Q6FXA2_CANGA
ATPase-coupled intramembrane lipid transporter activity, and SWIRM domain: Q6FIT5_CANGA, Q6FIW2_CANGA, Q6FJT7_CANGA, Q6FKG3_CANGA, Q6FLT9_CANGA, Q6FME0_CANGA, Q6FS05_CANGA, Q6FST0_CANGA, Q6FT10_CANGA, Q6FV18_CANGA, Q6FVN8_CANGA, LEM3, Q6FWR6_CANGA, Q6FXA2_CANGA
Flippase activity: Q6FKG3_CANGA, Q6FS05_CANGA, Q6FST0_CANGA, Q6FT10_CANGA, Q6FVN8_CANGA, LEM3, Q6FWR6_CANGA
Mixed, incl. Re-entry into mitotic cell cycle after pheromone arrest, and Coiled-coil domain-containing protein 90-like: B4UN58_CANGA, Q6FKB7_CANGA, Q6FLA3_CANGA, Q6FLD9_CANGA, Q6FLE8_CANGA, Q6FLW8_CANGA, CDC123, Q6FSR4_CANGA, Q6FU85_CANGA, Q6FUM1_CANGA, Q6FXK0_CANGA
Re-entry into mitotic cell cycle after pheromone arrest: Q6FKB7_CANGA, Q6FLA3_CANGA, Q6FLD9_CANGA, Q6FU85_CANGA, Q6FUM1_CANGA
Phosphatidylinositol transfer activity, and CorA-like Mg2+ transporter protein: SEC14, Q6FIM5_CANGA, CLU1, LPE10, Q6FMG4_CANGA, Q6FNM8_CANGA, Q6FNY5_CANGA, PDR16, SFH5, Q6FQS1_CANGA, Q6FRY1_CANGA, Q6FUR6_CANGA, MRS2, Q6FVI5_CANGA, Q6FVX7_CANGA, Q6FWD9_CANGA, Q6FXW4_CANGA
Phosphatidylinositol transfer activity, and LETM1/MDM38-like: SEC14, CLU1, Q6FNM8_CANGA, Q6FNY5_CANGA, PDR16, SFH5, Q6FQS1_CANGA, Q6FRY1_CANGA, Q6FUR6_CANGA, Q6FVX7_CANGA, Q6FWD9_CANGA, Q6FXW4_CANGA
Phosphatidylinositol transfer activity: SEC14, Q6FNM8_CANGA, PDR16, SFH5, Q6FRY1_CANGA, Q6FWD9_CANGA
Mixed, incl. SAGA-type complex, and Signalosome: SUS1, PCI8, Q6FIW7_CANGA, CSN12, Q6FJK0_CANGA, Q6FK24_CANGA, SPT3, Q6FK35_CANGA, SGF11, Q6FL70_CANGA, Q6FMD4_CANGA, Q6FMG6_CANGA, ADA2, Q6FPM8_CANGA, Q6FQ70_CANGA, Q6FQ94_CANGA, Q6FR86_CANGA, Q6FRG8_CANGA, Q6FRV8_CANGA, Q6FRW6_CANGA, Q6FSG9_CANGA, RRI1, GCN5, CSN9, SPT8, EPA3, Q6FV61_CANGA, RRI2, Q6FVK8_CANGA, Q6FVM6_CANGA, Q6FVN0_CANGA, Q6FWH7_CANGA, Q6FWI3_CANGA, SPT20, Q6FXL7_CANGA, Q6FXT4_CANGA, Q6FY11_CANGA, Q6FY58_CANGA
CorA-like Mg2+ transporter protein: Q6FIM5_CANGA, LPE10, Q6FMG4_CANGA, MRS2, Q6FVI5_CANGA
SAGA-type complex, and Negative cofactor 2 complex: Q6FIW7_CANGA, Q6FJK0_CANGA, Q6FK24_CANGA, SPT3, Q6FK35_CANGA, SGF11, Q6FL70_CANGA, Q6FMG6_CANGA, ADA2, Q6FPM8_CANGA, Q6FQ70_CANGA, Q6FR86_CANGA, Q6FRV8_CANGA, Q6FRW6_CANGA, Q6FSG9_CANGA, GCN5, SPT8, EPA3, Q6FV61_CANGA, Q6FVM6_CANGA, Q6FVN0_CANGA, Q6FWH7_CANGA, Q6FWI3_CANGA, SPT20, Q6FXL7_CANGA, Q6FXT4_CANGA, Q6FY11_CANGA
Mixed, incl. AdipoR/Haemolysin-III-related, and Ubiquitin conjugating enzyme binding: Q6FJC6_CANGA, Q6FK88_CANGA, Q6FKI3_CANGA, Q6FL42_CANGA, Q6FLN9_CANGA, Q6FMX6_CANGA, Q6FNQ9_CANGA, Q6FPD0_CANGA, Q6FQC0_CANGA, Q6FR18_CANGA, Q6FRH7_CANGA, Q6FT83_CANGA, PRM10_CANGA, Q6FVE5_CANGA, HLP
Mixed, incl. IBR domain, and AKT phosphorylates targets in the cytosol: Q6FJC6_CANGA, Q6FKI3_CANGA, Q6FL42_CANGA, Q6FMX6_CANGA, Q6FR18_CANGA
AdipoR/Haemolysin-III-related, and Magnesium ion homeostasis: Q6FNQ9_CANGA, Q6FQC0_CANGA, Q6FRH7_CANGA, Q6FT83_CANGA, Q6FVE5_CANGA, HLP
SAGA-type complex, and Brefeldin A-sensitivity protein 4: Q6FIW7_CANGA, Q6FJK0_CANGA, Q6FK24_CANGA, SPT3, SGF11, Q6FMG6_CANGA, ADA2, Q6FR86_CANGA, Q6FRW6_CANGA, Q6FSG9_CANGA, GCN5, SPT8, Q6FV61_CANGA, Q6FVM6_CANGA, Q6FVN0_CANGA, Q6FWI3_CANGA, SPT20, Q6FXL7_CANGA, Q6FXT4_CANGA, Q6FY11_CANGA
Mixed, incl. CS/DS degradation, and Threonine biosynthesis: EME1, CTR86, Q6FRC0_CANGA, Q6FRT7_CANGA, IRC6
Mixed, incl. GID complex, and EMC complex: B4UN27_CANGA, Q6FJ40_CANGA, Q6FJ51_CANGA, Q6FJ53_CANGA, SSH4, Q6FL07_CANGA, Q6FL19_CANGA, Q6FL45_CANGA, Q6FLP0_CANGA, Q6FLY1_CANGA, Q6FLZ6_CANGA, TVP23, Q6FME3_CANGA, Q6FMZ7_CANGA, Q6FNB8_CANGA, SOP4, Q6FNF2_CANGA, Q6FNY6_CANGA, Q6FP65_CANGA, Q6FPG1_CANGA, Q6FPN8_CANGA, Q6FQ69_CANGA, Q6FQL2_CANGA, Q6FQR0_CANGA, Q6FQR6_CANGA, Q6FR24_CANGA, SIP5, Q6FRG4_CANGA, Q6FRK0_CANGA, Q6FT17_CANGA, Q6FT23_CANGA, FYV10, NCE103, Q6FTL9_CANGA, Q6FTY7_CANGA, Q6FUC1_CANGA, Q6FVI4_CANGA, Q6FVU5_CANGA, Q6FVY3_CANGA, Q6FWA2_CANGA, Q6FX93_CANGA, Q6FX97_CANGA, Q6FXI3_CANGA, Q6FXP7_CANGA
Mixed, incl. GID complex, and EMC complex: B4UN27_CANGA, Q6FJ40_CANGA, Q6FJ51_CANGA, SSH4, Q6FL07_CANGA, Q6FL45_CANGA, Q6FLP0_CANGA, Q6FLZ6_CANGA, TVP23, Q6FME3_CANGA, Q6FMZ7_CANGA, Q6FNB8_CANGA, SOP4, Q6FNF2_CANGA, Q6FNY6_CANGA, Q6FP65_CANGA, Q6FPG1_CANGA, Q6FPN8_CANGA, Q6FQ69_CANGA, Q6FQL2_CANGA, Q6FQR0_CANGA, Q6FQR6_CANGA, Q6FR24_CANGA, Q6FRK0_CANGA, Q6FT17_CANGA, Q6FT23_CANGA, FYV10, Q6FTL9_CANGA, Q6FTY7_CANGA, Q6FUC1_CANGA, Q6FVI4_CANGA, Q6FVU5_CANGA, Q6FWA2_CANGA, Q6FX93_CANGA, Q6FX97_CANGA, Q6FXI3_CANGA, Q6FXP7_CANGA
Mixed, incl. GID complex, and Integral component of Golgi membrane: B4UN27_CANGA, Q6FJ40_CANGA, SSH4, Q6FL45_CANGA, Q6FLZ6_CANGA, TVP23, Q6FMZ7_CANGA, Q6FNY6_CANGA, Q6FP65_CANGA, Q6FPN8_CANGA, Q6FQ69_CANGA, Q6FQR0_CANGA, Q6FQR6_CANGA, Q6FR24_CANGA, Q6FT17_CANGA, Q6FT23_CANGA, FYV10, Q6FTL9_CANGA, Q6FTY7_CANGA, Q6FUC1_CANGA, Q6FVI4_CANGA, Q6FWA2_CANGA, Q6FX93_CANGA, Q6FXI3_CANGA
Mixed, incl. Yip1 domain, and Vps55/Vps68 complex: B4UN27_CANGA, Q6FJ40_CANGA, Q6FL45_CANGA, TVP23, Q6FNY6_CANGA, Q6FQ69_CANGA, Q6FQR0_CANGA, Q6FR24_CANGA, Q6FT17_CANGA, Q6FT23_CANGA, Q6FTL9_CANGA, Q6FVI4_CANGA, Q6FWA2_CANGA
Yip1 domain, and Integral component of Golgi membrane: B4UN27_CANGA, Q6FL45_CANGA, TVP23, Q6FNY6_CANGA, Q6FQ69_CANGA, Q6FQR0_CANGA, Q6FTL9_CANGA, Q6FWA2_CANGA
SAGA complex: Q6FIW7_CANGA, Q6FJK0_CANGA, Q6FK24_CANGA, SPT3, SGF11, Q6FMG6_CANGA, ADA2, Q6FRW6_CANGA, Q6FSG9_CANGA, GCN5, SPT8, Q6FVM6_CANGA, SPT20, Q6FXL7_CANGA, Q6FY11_CANGA
GID complex, and B30.2/SPRY domain: SSH4, Q6FLZ6_CANGA, Q6FMZ7_CANGA, Q6FPN8_CANGA, Q6FQR6_CANGA, FYV10, Q6FTY7_CANGA, Q6FUC1_CANGA, Q6FX93_CANGA, Q6FXI3_CANGA
GID complex: Q6FLZ6_CANGA, Q6FMZ7_CANGA, Q6FPN8_CANGA, Q6FQR6_CANGA, Q6FX93_CANGA
EMC complex, and Dsc E3 ubiquitin ligase complex: Q6FJ51_CANGA, Q6FL07_CANGA, Q6FLP0_CANGA, Q6FME3_CANGA, Q6FNB8_CANGA, SOP4, Q6FNF2_CANGA, Q6FPG1_CANGA, Q6FQL2_CANGA, Q6FRK0_CANGA, Q6FVU5_CANGA, Q6FX97_CANGA, Q6FXP7_CANGA
EMC complex: Q6FJ51_CANGA, Q6FNF2_CANGA, Q6FRK0_CANGA, Q6FVU5_CANGA, Q6FX97_CANGA
